Organism: Marinobacter zhejiangensis. Proteins placed by automatic annotation (unreviewed entries).

Sub-pathway: L-seryl-tRNA(Sec) from L-serine and tRNA(Sec)
Step 1 of 1: serine--tRNA ligase (EC 6.1.1.11). Genes: serS (SAMN04487963_2949, A0A1I4RUN9)
  tRNA(Ser) + L-serine + ATP = L-seryl-tRNA(Ser) + AMP + diphosphate + H(+) [RHEA:12292]
  tRNA(Sec) + L-serine + ATP = L-seryl-tRNA(Sec) + AMP + diphosphate + H(+) [RHEA:42580]

Pathway: selenocysteinyl-tRNA(Sec) biosynthesis (aminoacyl-trna biosynthesis) in Marinobacter zhejiangensis.
